LPS lipid A biosynthesis in Sphingobium quisquiliarum P25

Class: Bacterial outer membrane biogenesis. Proteins placed by automatic annotation (unreviewed entries).

Member: glucosamine-1-phosphate N-acetyltransferase (EC 2.3.1.157); UDP-N-acetylglucosamine diphosphorylase (EC 2.7.7.23). Genes: glmU (L288_06060, T0H8I6)
  alpha-D-glucosamine 1-phosphate + acetyl-CoA = N-acetyl-alpha-D-glucosamine 1-phosphate + CoA + H(+) [RHEA:13725]
  N-acetyl-alpha-D-glucosamine 1-phosphate + UTP + H(+) = UDP-N-acetyl-alpha-D-glucosamine + diphosphate [RHEA:13509]
